L-arginine biosynthesis in Halorubrum salipaludis

Class: Amino-acid biosynthesis. Proteins placed by automatic annotation (unreviewed entries).

Sub-pathway: carbamoyl phosphate from bicarbonate
Step 1 of 1: carbamoyl-phosphate synthase (glutamine-hydrolyzing) (EC 6.3.5.5). Genes: carA (CK500_08065, A0A2A2FDD5)
  hydrogencarbonate + L-glutamine + 2 ATP + H2O = carbamoyl phosphate + L-glutamate + 2 ADP + phosphate + 2 H(+) [RHEA:18633]
  L-glutamine + H2O = L-glutamate + NH4(+) [RHEA:15889]
Step 1 of 1: carbamoyl-phosphate synthase (glutamine-hydrolyzing) (EC 6.3.5.5); carbamoyl-phosphate synthase (ammonia) (EC 6.3.4.16). Genes: carB (CK500_13450, A0A2A2FDA1)
  hydrogencarbonate + L-glutamine + 2 ATP + H2O = carbamoyl phosphate + L-glutamate + 2 ADP + phosphate + 2 H(+) [RHEA:18633]
  hydrogencarbonate + NH4(+) + 2 ATP = carbamoyl phosphate + 2 ADP + phosphate + 2 H(+) [RHEA:18029]

Sub-pathway: L-arginine from L-ornithine and carbamoyl phosphate
Step 2 of 3: argininosuccinate synthase (EC 6.3.4.5). Genes: argG (CK500_08170, A0A2A2FFF2)
  L-citrulline + L-aspartate + ATP = 2-(N(omega)-L-arginino)succinate + AMP + diphosphate + H(+) [RHEA:10932]
Step 3 of 3: argininosuccinate lyase (EC 4.3.2.1). Genes: argH (CK500_08165, A0A2A2FG04)
  2-(N(omega)-L-arginino)succinate = fumarate + L-arginine [RHEA:24020]

Not placed at a step:
Member: [amino-group carrier protein]-6-phospho-L-2-aminoadipate reductase (EC 1.2.1.103); [amino-group carrier protein]-5-phospho-L-glutamate reductase (EC 1.2.1.106). Genes: lysY (CK500_08150, A0A2A2FDB2)
  [amino-group carrier protein]-C-terminal-N-(1-carboxy-5-oxopentan-1-yl)-L-glutamine + phosphate + NADP(+) = [amino-group carrier protein]-C-terminal-N-(1-carboxy-5-phosphooxy-5-oxopentan-1-yl)-L-glutamine + NADPH + H(+) [RHEA:41948]
  [amino-group carrier protein]-C-terminal-gamma-(L-glutamyl-5-semialdehyde)-L-glutamate + phosphate + NADP(+) = [amino-group carrier protein]-C-terminal-gamma-(5-phospho-L-glutamyl)-L-glutamate + NADPH + H(+) [RHEA:52668]
Member: [amino group carrier protein]-gamma-(L-lysyl)-L-glutamate aminotransferase (EC 2.6.1.118); [amino-group carrier protein]-gamma-(L-ornithyl)-L-glutamate aminotransferase (EC 2.6.1.124). Genes: lysJ (CK500_08140, A0A2A2FF56)
  [amino-group carrier protein]-C-terminal-gamma-(L-lysyl)-L-glutamate + 2-oxoglutarate = [amino-group carrier protein]-C-terminal-N-(1-carboxy-5-oxopentan-1-yl)-L-glutamine + L-glutamate [RHEA:41952]
  [amino-group carrier protein]-C-terminal-gamma-(L-ornithyl)-L-glutamate + 2-oxoglutarate = [amino-group carrier protein]-C-terminal-gamma-(L-glutamyl-5-semialdehyde)-L-glutamate + L-glutamate [RHEA:52672]
Member: [amino-group carrier protein]-L-glutamate 6-kinase (EC 2.7.2.19); [amino-group carrier protein]-L-2-aminoadipate 6-kinase (EC 2.7.2.17). Genes: argB (CK500_08145, A0A2A2FGS9)
  [amino-group carrier protein]-C-terminal-gamma-(L-glutamyl)-L-glutamate + ATP = [amino-group carrier protein]-C-terminal-gamma-(5-phospho-L-glutamyl)-L-glutamate + ADP [RHEA:52632]
  [amino-group carrier protein]-C-terminal-N-(1,4-dicarboxybutan-1-yl)-L-glutamine + ATP = [amino-group carrier protein]-C-terminal-N-(1-carboxy-5-phosphooxy-5-oxopentan-1-yl)-L-glutamine + ADP [RHEA:41944]
Member: [amino group carrier protein]-ornithine hydrolase (EC 3.5.1.132); [amino group carrier protein]-lysine hydrolase (EC 3.5.1.130). Genes: lysK (CK500_08135, A0A2A2FFQ5)
  [amino-group carrier protein]-C-terminal-gamma-(L-ornithyl)-L-glutamate + H2O = [amino-group carrier protein]-C-terminal-L-glutamate + L-ornithine [RHEA:52676]
  [amino-group carrier protein]-C-terminal-gamma-(L-lysyl)-L-glutamate + H2O = [amino-group carrier protein]-C-terminal-L-glutamate + L-lysine [RHEA:48684]
